Pyridoxal 5'-phosphate salvage in Fluoribacter dumoffii

Class: Cofactor metabolism. Proteins placed by automatic annotation (unreviewed entries).

Sub-pathway: pyridoxal 5'-phosphate from pyridoxine 5'-phosphate
Step 1 of 1: pyridoxal 5'-phosphate synthase (EC 1.4.3.5). Genes: pdxH_1 (NCTC11370_00340, A0A377G648)
  pyridoxine 5'-phosphate + O2 = pyridoxal 5'-phosphate + H2O2 [RHEA:15149]
  pyridoxamine 5'-phosphate + O2 + H2O = pyridoxal 5'-phosphate + H2O2 + NH4(+) [RHEA:15817]
